# Amino acid metabolism > biosynthesis > pyruvate family > alanine

Organism: Coffea canephora
Source: MapMan bin assignment (PLAZA 5.0)

Amino acid metabolism > biosynthesis > pyruvate family > alanine > alanine aminotransferase (1):
- Cc04_g00730

Identifier: 4.1.3.1
Parent bin: Amino acid metabolism > biosynthesis > pyruvate family
Child terms with annotated genes: Amino acid metabolism > biosynthesis > pyruvate family > alanine > alanine aminotransferase (1)
